Sulfur metabolism - Cercospora beticola
KEGG pathway cbet00920
Organism: Cercospora beticola (Eukaryotes > Fungi > Ascomycetes > Dothideomycetes)
Genes are placed on KEGG's reference pathway by orthology. The organism may not use every step.
Class: Metabolism > Energy metabolism

Assimilatory sulfate reduction, sulfate => H2S (module M00176, complete in this genome):
Step 1: Sulfate <=> Adenylyl sulfate. ATP + Sulfate <=> Diphosphate + Adenylyl sulfate (R00529, EC 2.7.7.4). Catalysed by sulfate adenylyltransferase: CB0940_05456.
Step 2: Adenylyl sulfate => 3'-Phosphoadenylyl sulfate. ATP + Adenylyl sulfate <=> ADP + 3'-Phosphoadenylyl sulfate (R00509, EC 2.7.1.25). Catalysed by adenylylsulfate kinase: CB0940_00040.
Step 3: 3'-Phosphoadenylyl sulfate => Sulfite. Thioredoxin + 3'-Phosphoadenylyl sulfate <=> Thioredoxin disulfide + Sulfite + Adenosine 3',5'-bisphosphate (R02021, EC 1.8.4.8). Catalysed by phosphoadenosine phosphosulfate reductase: CB0940_05455.
Step 4: Sulfite <=> Hydrogen sulfide. Hydrogen sulfide + 3 NADP+ + 3 H2O <=> Sulfite + 3 NADPH + 3 H+ (R00858, EC 1.8.1.2). Catalysed by sulfite reductase (NADPH) flavoprotein alpha-component: CB0940_01280; sulfite reductase (NADPH) hemoprotein beta-component: CB0940_07391.

Further reactions:
  O-Acetyl-L-serine + Hydrogen sulfide => L-Cysteine. O-Acetyl-L-serine + Hydrogen sulfide <=> L-Cysteine + Acetate (R00897, EC 2.5.1.47). Catalysed by cysteine synthase: CB0940_04624, CB0940_09151; O-acetylhomoserine/O-acetylserine sulfhydrylase: CB0940_02649.
  3'-Phosphoadenylyl sulfate => Adenylyl sulfate. 3'-Phosphoadenylyl sulfate + H2O <=> Adenylyl sulfate + Orthophosphate (R00508, EC 3.1.3.7). Catalysed by 3'(2'), 5'-bisphosphate nucleotidase: CB0940_01091, CB0940_07184.
  Sulfite => Sulfate. Sulfite + Oxygen + H2O <=> Sulfate + Hydrogen peroxide (R00533, EC 1.8.3.1). Catalysed by sulfite oxidase: CB0940_02128, CB0940_06078.
  O-Succinyl-L-homoserine + Hydrogen sulfide => Succinate + L-Homocysteine. O-Succinyl-L-homoserine + Hydrogen sulfide <=> L-Homocysteine + Succinate (R01288, EC 2.5.1.48). Catalysed by cystathionine gamma-synthase: CB0940_04460, CB0940_05601, CB0940_11996.
  Thiosulfate => Sulfite. Thiosulfate + Cyanide ion <=> Sulfite + Thiocyanate (R01931, EC 2.8.1.1). Catalysed by thiosulfate/3-mercaptopyruvate sulfurtransferase: CB0940_01977.
  L-Homoserine => O-Succinyl-L-homoserine. Succinyl-CoA + L-Homoserine <=> CoA + O-Succinyl-L-homoserine (R01777, EC 2.3.1.46). Catalysed by homoserine O-acetyltransferase/O-succinyltransferase: CB0940_08241.

Modules complete in this genome:
  Assimilatory sulfate reduction, sulfate => H2S (M00176)
